1,4-dihydroxy-2-naphthoate biosynthesis in Crystallibacter crystallopoietes

Class: Quinol/quinone metabolism. Proteins placed by automatic annotation (unreviewed entries).

Sub-pathway: 1,4-dihydroxy-2-naphthoate from chorismate
Step 2 of 7: 2-succinyl-5-enolpyruvyl-6-hydroxy-3-cyclohexene-1-carboxylic-acid synthase (EC 2.2.1.9). Genes: menD (SAMN04489742_3040, A0A1H1EQ90)
  isochorismate + 2-oxoglutarate + H(+) = 5-enolpyruvoyl-6-hydroxy-2-succinyl-cyclohex-3-ene-1-carboxylate + CO2 [RHEA:25593]
Step 4 of 7: o-succinylbenzoate synthase (EC 4.2.1.113). Genes: menC (SAMN04489742_3038, A0A1H1EQF2)
  (1R,6R)-6-hydroxy-2-succinyl-cyclohexa-2,4-diene-1-carboxylate = 2-succinylbenzoate + H2O [RHEA:10196]
Step 6 of 7: 1,4-dihydroxy-2-naphthoyl-CoA synthase (EC 4.1.3.36). Genes: menB (SAMN04489742_3005, A0A1H1EMF0)
  2-succinylbenzoyl-CoA + H(+) = 1,4-dihydroxy-2-naphthoyl-CoA + H2O [RHEA:26562]
